Organism: Nocardiopsis sinuspersici. Proteins placed by automatic annotation (unreviewed entries).

Sub-pathway: L-serine from 3-phospho-D-glycerate
Step 1 of 3: phosphoglycerate dehydrogenase (EC 1.1.1.95); 2-oxoglutarate reductase (EC 1.1.1.399). Genes: NOSIN_00815 (A0A1V3BWQ1)
  (2R)-3-phosphoglycerate + NAD(+) = 3-phosphooxypyruvate + NADH + H(+) [RHEA:12641]
  (R)-2-hydroxyglutarate + NAD(+) = 2-oxoglutarate + NADH + H(+) [RHEA:49612]
Step 2 of 3: phosphoserine transaminase (EC 2.6.1.52). Genes: serC (NOSIN_19135, A0A1V3C4X0)
  O-phospho-L-serine + 2-oxoglutarate = 3-phosphooxypyruvate + L-glutamate [RHEA:14329]
  4-(phosphooxy)-L-threonine + 2-oxoglutarate = (R)-3-hydroxy-2-oxo-4-phosphooxybutanoate + L-glutamate [RHEA:16573]
Step 3 of 3: phosphoserine phosphatase (EC 3.1.3.3). Genes: NOSIN_21110 (A0A1V3C670)
  O-phospho-D-serine + H2O = D-serine + phosphate [RHEA:24873]
  O-phospho-L-serine + H2O = L-serine + phosphate [RHEA:21208]

Pathway: L-serine biosynthesis (amino-acid biosynthesis) in Nocardiopsis sinuspersici.
